# Tryptophan metabolism - Salmonella enterica subsp. enterica serovar Enteritidis EC20090193
KEGG pathway seno00380
Organism: Salmonella enterica subsp. enterica serovar Enteritidis EC20090193 (Prokaryotes > Bacteria > Enterobacteria > Salmonella)
The steps and any description are KEGG's general ones. This genome's genes are matched to them by orthology.
Class: Metabolism > Amino acid metabolism

Reactions
- 3-Hydroxyanthranilate => Cinnavalininate. 2 3-Hydroxyanthranilate + 4 Oxygen <=> Cinnavalininate + 2 Superoxide + 2 Hydrogen peroxide + 2 H+ (R02670, EC 1.11.1.21, 1.11.1.6). Catalysed by catalase: katE (AU37_08935); catalase-peroxidase: AU37_20185.
- Indolepyruvate => Indole-3-acetaldehyde. Indolepyruvate <=> Indole-3-acetaldehyde + CO2 (R01974, EC 4.1.1.74). Catalysed by indolepyruvate decarboxylase: AU37_12115.
- 2-Oxoadipate => Glutaryl-CoA. 2-Oxoadipate + CoA + NAD+ <=> Glutaryl-CoA + CO2 + NADH + H+ (R01933, EC 1.2.1.-). Catalysed by dihydrolipoyl dehydrogenase: AU37_00780; 2-oxoglutarate dehydrogenase E2 component (dihydrolipoamide succinyltransferase): AU37_03535.
- Crotonoyl-CoA => (S)-3-Hydroxybutanoyl-CoA. (S)-3-Hydroxybutanoyl-CoA <=> Crotonoyl-CoA + H2O (R03026, EC 4.2.1.17). Catalysed by 3-hydroxyacyl-CoA dehydrogenase / enoyl-CoA hydratase / 3-hydroxybutyryl-CoA epimerase: fadJ (AU37_12005); 3-hydroxyacyl-CoA dehydrogenase / enoyl-CoA hydratase / 3-hydroxybutyryl-CoA epimerase / enoyl-CoA isomerase: fadB (AU37_19520).
- (S)-3-Hydroxybutanoyl-CoA => Acetoacetyl-CoA. (S)-3-Hydroxybutanoyl-CoA + NAD+ <=> Acetoacetyl-CoA + NADH + H+ (R01975, EC 1.1.1.35). Catalysed by 3-hydroxyacyl-CoA dehydrogenase / enoyl-CoA hydratase / 3-hydroxybutyryl-CoA epimerase: fadJ; 3-hydroxyacyl-CoA dehydrogenase / enoyl-CoA hydratase / 3-hydroxybutyryl-CoA epimerase / enoyl-CoA isomerase: fadB.
- Acetoacetyl-CoA => Acetyl-CoA. 2 Acetyl-CoA <=> CoA + Acetoacetyl-CoA (R00238, EC 2.3.1.9). Catalysed by acetyl-CoA C-acetyltransferase: AU37_14550.

Compounds on the reference map, across all species
Acetyl-CoA; L-Tryptophan; Anthranilate; 2-Oxoadipate; L-Kynurenine; Indolepyruvate; Acetoacetyl-CoA; Tryptamine; Indole; Glutaryl-CoA; 3-Hydroxyanthranilate; Indole-3-acetaldehyde; 5-Hydroxy-L-tryptophan; Serotonin; Crotonoyl-CoA; Indole-3-acetate; Indole-3-ethanol; N-Acetylserotonin; 7,8-Dihydroxykynurenate; (S)-3-Hydroxybutanoyl-CoA; 7,8-Dihydro-7,8-dihydroxykynurenate; 4-(2-Aminophenyl)-2,4-dioxobutanoate; Melatonin; 4-Hydroxy-2-quinolinecarboxylic acid; 2-Aminophenol; 2-Aminophenoxazin-3-one; N-Acetylisatin; 2-Aminomuconate; N-Acetylindoxyl; Xanthurenic acid; (Indol-3-yl)acetamide; L-Formylkynurenine; 2,3-Dihydroxyindole; Indole-3-acetaldehyde oxime; 3-Indoleacetonitrile; 3-Hydroxy-L-kynurenine; (Indol-3-yl)glycolaldehyde; gamma-Oxalocrotonate; 2-Formylaminobenzaldehyde; Quinolinate; 2-Aminomuconate semialdehyde; 2-Amino-3-carboxymuconate semialdehyde; 5-Hydroxyindoleacetaldehyde; 5-Hydroxyindoleacetate; 3-Hydroxykynurenamine; 4,8-Dihydroxyquinoline; 5-Hydroxykynurenamine; 4,6-Dihydroxyquinoline; Cinnavalininate; 5-(3'-Carboxy-3'-oxopropenyl)-4,6-dihydroxypicolinate; Formyl-N-acetyl-5-methoxykynurenamine; 6-Hydroxymelatonin; 3-Methylindolepyruvate; 4-(2-Amino-3-hydroxyphenyl)-2,4-dioxobutanoate; 5-Hydroxyindolepyruvate; Formyl-5-hydroxykynurenamine; 5-Hydroxy-N-formylkynurenine; 5-Hydroxykynurenine; 4-(2-Amino-5-hydroxyphenyl)-2,4-dioxobutanoate; Formylanthranilate; 5-(2'-Formylethyl)-4,6-dihydroxypicolinate; 5-(2'-Carboxyethyl)-4,6-dihydroxypicolinate; 5-(3'-Carboxy-3'-oxopropyl)-4,6-dihydroxypicolinate; Indoxyl; 5-Methoxytryptamine; 5-Methoxyindoleacetate; 6-Hydroxykynurenate; 8-Methoxykynurenate; 3-Methoxyanthranilate; 5-Hydroxyindoleacetylglycine; 3-Methyldioxyindole; 2-Formaminobenzoylacetate; Glucobrassicin; N-Methylserotonin; N-Methyltryptamine; Skatole; Picolinic acid; Indolylmethylthiohydroximate; Indolylmethyl-desulfoglucosinolate; S-(Indolylmethylthiohydroximoyl)-L-cysteine; N-Hydroxyl-tryptamine; (R)-(Indol-3-yl)lactate; 2-Oxoindole-3-acetate

Related pathways
- Glycolysis / Gluconeogenesis; Benzoate degradation; Phenylalanine, tyrosine and tryptophan biosynthesis; Aminobenzoate degradation; Nicotinate and nicotinamide metabolism
